MapMan bin: Redox homeostasis > ascorbate-based redox regulation > ascorbate metabolism > L-gulose and D-gluconorate biosynthesis pathways > L-gulono-1,4-lactone oxidase (GULLO)
Species: Tripterygium wilfordii
Database: MapMan bin assignment (PLAZA 5.0)
Identifier: 10.5.6.2.1
Parent bin: Redox homeostasis > ascorbate-based redox regulation > ascorbate metabolism > L-gulose and D-gluconorate biosynthesis pathways

Genes assigned to this bin (3):
- TWI23G0589
- TWI34G0590
- TWI23G1192
